A KEGG organism pathway
Organism: Phenylobacterium parvum (Prokaryotes > Bacteria > Alphaproteobacteria > Phenylobacterium)
Derived from the reference map by orthology, which does not show that the pathway is active here.
Only part of this genome's gene assignments is listed here.

Reactions
Cyclohexane-1-carboxylate => trans-4-Hydroxycyclohexanecarboxylate. Cyclohexane-1-carboxylate + 2 Reduced ferredoxin + Oxygen + 2 H+ <=> trans-4-Hydroxycyclohexanecarboxylate + 2 Oxidized ferredoxin + H2O (R13327, EC 1.14.15.40). Catalysed by 3-phenylpropionate/trans-cinnamate dioxygenase ferredoxin reductase component: HYN04_00690.
3-Oxoadipyl-CoA => Succinyl-CoA + Acetyl-CoA. Succinyl-CoA + Acetyl-CoA <=> CoA + 3-Oxoadipyl-CoA (R00829, EC 2.3.1.16). Catalysed by acetyl-CoA acyltransferase: HYN04_11100.
2-Carboxy-2,5-dihydro-5-oxofuran-2-acetate <=> 2-Oxo-2,3-dihydrofuran-5-acetate. 2-Carboxy-2,5-dihydro-5-oxofuran-2-acetate <=> 2-Oxo-2,3-dihydrofuran-5-acetate + CO2 (R03470, EC 4.1.1.44). Catalysed by 4-carboxymuconolactone decarboxylase: HYN04_06005.
3-Oxopimeloyl-CoA => Glutaryl-CoA. 3-Oxopimeloyl-CoA + CoA <=> Glutaryl-CoA + Acetyl-CoA (R05586, EC 2.3.1.16). Catalysed by acetyl-CoA acyltransferase: HYN04_11100.
Glutaryl-CoA => Crotonoyl-CoA. Glutaryl-CoA + Electron-transferring flavoprotein <=> Crotonoyl-CoA + Reduced electron-transferring flavoprotein + CO2 (R02488, EC 1.3.8.6). Catalysed by glutaryl-CoA dehydrogenase: HYN04_00860.
Acetoacetyl-CoA => Acetyl-CoA. 2 Acetyl-CoA <=> CoA + Acetoacetyl-CoA (R00238, EC 2.3.1.16, 2.3.1.9). Catalysed by acetyl-CoA C-acetyltransferase: HYN04_02185, HYN04_05370, HYN04_09235, HYN04_10840, HYN04_11735; acetyl-CoA acyltransferase: HYN04_11100.

The pathway described above: Benzoate degradation - Phenylobacterium parvum
KEGG pathway phb00362
Class: Metabolism > Xenobiotics biodegradation and metabolism
